Pathway: Nitrogen metabolism - Bacteroides fragilis YCH46
KEGG pathway bfr00910
Organism: Bacteroides fragilis YCH46 (Prokaryotes > Bacteria > Bacteroidota > Bacteroides)
The steps and any description are KEGG's general ones. This genome's genes are matched to them by orthology.
Class: Metabolism > Energy metabolism

## Reactions
* Nitrite => Ammonia. Ammonia + 2 H2O + 6 Ferricytochrome c <=> Nitrite + 6 Ferrocytochrome c + 6 H+ (R05712, EC 1.7.2.2). Catalysed by nitrite reductase (cytochrome c-552): BF0420; cytochrome c nitrite reductase small subunit: BF0419.
* Ammonia => L-Glutamine. ATP + L-Glutamate + Ammonia <=> ADP + Orthophosphate + L-Glutamine (R00253, EC 6.3.1.2). Catalysed by glutamine synthetase: BF1040, BF2249.
* L-Glutamate <=> Ammonia. L-Glutamate + NADP+ + H2O <=> 2-Oxoglutarate + Ammonia + NADPH + H+ (R00248, EC 1.4.1.13, 1.4.1.4). Catalysed by glutamate dehydrogenase (NADP+): BF3607, BF3635; glutamate synthase (NADPH) small chain: BF1005.
* L-Glutamine => L-Glutamate. 2 L-Glutamate + NADP+ <=> L-Glutamine + 2-Oxoglutarate + NADPH + H+ (R00114, EC 1.4.1.13). Catalysed by glutamate synthase (NADPH) small chain: BF1005.
* CO2 => HCO3-. HCO3- + H+ <=> CO2 + H2O (R10092, EC 4.2.1.1). Catalysed by carbonic anhydrase: BF3286.
* Hydroxylamine => Ammonia. Ammonia + NAD+ + H2O <=> Hydroxylamine + NADH + H+ (R00143, EC 1.7.99.1). Catalysed by hydroxylamine reductase: BF2147.
